A KEGG organism pathway
Organism: Microbacterium invictum (Prokaryotes > Bacteria > Actinomycetota > Microbacterium)
The steps and any description are KEGG's general ones. This genome's genes are matched to them by orthology.

Interactions and regulation (reference wiring, genes placed by orthology)
  Key: -> activation, -| inhibition, => induced expression, =| repressed expression, --- binding, -+- dissociation, ..> indirect effect, -/- lost interaction, ... state change.
  T9R20_07440 [iscS]/T9R20_08625 [iscS] -> T9R20_01865 [TST]/T9R20_09950 [TST]
  T9R20_05430 [moaD] --- T9R20_05455 [moeZR]
  T9R20_05430 [moaD] -> T9R20_05425 [MOCS2B]
  T9R20_07440 [iscS]/T9R20_08625 [iscS] -> T9R20_05455 [moeZR]

Genes
  T9R20_07440: cysteine desulfurase family protein [K04487; EC 2.8.1.7]
  T9R20_08625: cysteine desulfurase family protein [K04487; EC 2.8.1.7]
  T9R20_01865: sulfurtransferase [K01011; EC 2.8.1.1, 2.8.1.2]
  T9R20_09950: sulfurtransferase [K01011; EC 2.8.1.1, 2.8.1.2]
  mnmA (T9R20_08630): tRNA 2-thiouridine(34) synthase MnmA [K00566; EC 2.8.1.13]
  T9R20_05425: molybdenum cofactor biosynthesis protein MoaE [K03635; EC 2.8.1.12]
  moaA (T9R20_05525): GTP 3',8-cyclase MoaA [K03639; EC 4.1.99.22]
  T9R20_05430: MoaD/ThiS family protein [K03636]
  T9R20_05455: HesA/MoeB/ThiF family protein [K21147; EC 2.7.7.80, 2.7.7.-, 2.8.1.11, 2.8.1.-]
  moaC (T9R20_05445): cyclic pyranopterin monophosphate synthase MoaC [K03637; EC 4.6.1.17]

This pathway is Sulfur relay system - Microbacterium invictum.
KEGG pathway minv04122
Class: Genetic Information Processing > Folding, sorting and degradation
